A KEGG organism pathway
Organism: Oenococcus oeni (Prokaryotes > Bacteria > Bacilli > Oenococcus)
The steps and any description are KEGG's general ones. This genome's genes are matched to them by orthology.

[Reactions]
* Benzoyl phosphate => Benzoate. Benzoyl phosphate + H2O <=> Benzoate + Orthophosphate (R01421, EC 3.6.1.7). Catalysed by acylphosphatase: OEOE_0168.
* Benzamide => Benzoate. Benzamide + H2O <=> Benzoate + Ammonia (R05590, EC 3.5.1.4). Catalysed by amidase: OEOE_1486, OEOE_1519.
* Gallate => 1,2,3-Trihydroxybenzene. Gallate <=> 1,2,3-Trihydroxybenzene + CO2 (R03247, EC 4.1.1.59). Catalysed by gallate decarboxylase subunit C: OEOE_1174; gallate decarboxylase subunit B: OEOE_1173; gallate decarboxylase subunit D: OEOE_1172.

Name of this pathway: Aminobenzoate degradation - Oenococcus oeni
KEGG pathway ooe00627
Class: Metabolism > Xenobiotics biodegradation and metabolism
